1-deoxy-D-xylulose 5-phosphate biosynthesis in Oricola cellulosilytica

Class: Metabolic intermediate biosynthesis. Proteins placed by automatic annotation (unreviewed entries).

Sub-pathway: 1-deoxy-D-xylulose 5-phosphate from D-glyceraldehyde 3-phosphate and pyruvate
Step 1 of 1: 1-deoxy-D-xylulose-5-phosphate synthase (EC 2.2.1.7). Genes: dxs (E0D97_08125, A0A4R0P9X2)
  D-glyceraldehyde 3-phosphate + pyruvate + H(+) = 1-deoxy-D-xylulose 5-phosphate + CO2 [RHEA:12605]
